Organism: Borrelia hermsii HS1, genome GCF_001660005.1 (Spirochaetota); 10 of 16 orthologous groups of one pathway present.

- RsmA, 16S rRNA A1518 and A1519 N6-dimethyltransferase RsmA/KsgA/DIM1 (COG0030; EC 2.1.1.182): AXX13_RS02950 (WP_144033206.1, 285 aa)
  adenosine(1518)/adenosine(1519) in 16S rRNA + 4 S-adenosyl-L-methionine = N(6)-dimethyladenosine(1518)/N(6)-dimethyladenosine(1519) in 16S rRNA + 4 S-adenosyl-L-homocysteine + 4 H(+)
- RsmD, 16S rRNA G966 N2-methylase RsmD (COG0742; EC 2.1.1.171): AXX13_RS00990 (WP_076982453.1, 192 aa)
  guanosine(966) in 16S rRNA + S-adenosyl-L-methionine = N(2)-methylguanosine(966) in 16S rRNA + S-adenosyl-L-homocysteine + H(+)
- RsmE, 16S rRNA U1498 N3-methylase RsmE (COG1385; EC 2.1.1.193): AXX13_RS00300 (WP_012421841.1, 240 aa), AXX13_RS01745 (WP_012422127.1, 242 aa)
  uridine(1498) in 16S rRNA + S-adenosyl-L-methionine = N(3)-methyluridine(1498) in 16S rRNA + S-adenosyl-L-homocysteine + H(+)
- RsmG, 16S rRNA G527 N7-methylase RsmG (COG0357; EC 2.1.1.170): AXX13_RS00845 (WP_012421951.1, 207 aa)
  guanosine(527) in 16S rRNA + S-adenosyl-L-methionine = N(7)-methylguanosine(527) in 16S rRNA + S-adenosyl-L-homocysteine
- RmsH, 16S rRNA C1402 N4-methylase RsmH (COG0275; EC 2.1.1.199): AXX13_RS01510 (WP_012422080.1, 297 aa)
  cytidine(1402) in 16S rRNA + S-adenosyl-L-methionine = N(4)-methylcytidine(1402) in 16S rRNA + S-adenosyl-L-homocysteine + H(+)
- RsmI, 16S rRNA C1402 (ribose-2'-O) methylase RsmI (COG0313; EC 2.1.1.198): AXX13_RS02105 (WP_012422192.1, 224 aa)
  cytidine(1402) in 16S rRNA + S-adenosyl-L-methionine = 2'-O-methylcytidine(1402) in 16S rRNA + S-adenosyl-L-homocysteine + H(+)
- RimM, 16S rRNA maturation factor RimM (COG0806): AXX13_RS03500 (WP_012422445.1, 166 aa)
- RsuA, 16S rRNA U516 or 23S rRNA U2605 pseudouridylate synthase RsuA (COG1187; EC 5.4.99.19): AXX13_RS00635 (WP_257722526.1, 250 aa)
  uridine(516) in 16S rRNA = pseudouridine(516) in 16S rRNA
- YbeY, 16S rRNA maturation RNase YbeY (COG0319): AXX13_RS00290 (WP_012421839.1, 148 aa)
- RlmE, 16S rRNA U1369 methylase RlmE/FtsJ (COG0293): AXX13_RS01545 (WP_043924424.1, 197 aa)
Not found in this genome: RsmB (COG0144), RsmC (COG2813), IMP4 (COG2136), Nop10 (COG2260), Tsr3 (COG2042), GAR1 (COG3277)

Pathway or system: 16S rRNA modification.
